MapMan bin: RNA processing > RNA modification > mRNA polyadenylation > Cleavage and Polyadenylation Specificity Factor (CPSF) complex > phosphatase component Ssu72
Species: Cucumis sativus
Database: MapMan bin assignment (MapMan store resource 536)
Identifier: 16.2.2.2.10
Parent bin: RNA processing > RNA modification > mRNA polyadenylation > Cleavage and Polyadenylation Specificity Factor (CPSF) complex

Genes assigned to this bin (1):
- csav3_1g004910
